L-leucine biosynthesis in Bradyrhizobium amphicarpaeae

Class: Amino-acid biosynthesis. Proteins placed by automatic annotation (unreviewed entries).

Sub-pathway: L-leucine from 3-methyl-2-oxobutanoate
Step 1 of 4: 2-isopropylmalate synthase (EC 2.3.3.13). Genes: leuA (CIT40_24055, A0A2U8PYC8)
  3-methyl-2-oxobutanoate + acetyl-CoA + H2O = (2S)-2-isopropylmalate + CoA + H(+) [RHEA:21524]
Step 2 of 4: 3-isopropylmalate dehydratase (EC 4.2.1.33). Genes: leuD (CIT40_33000, A0A2U8Q2T8), leuC (CIT40_33035, A0A2U8Q341)
  (2R,3S)-3-isopropylmalate = (2S)-2-isopropylmalate [RHEA:32287]
Step 3 of 4: 3-isopropylmalate dehydrogenase (EC 1.1.1.85). Genes: leuB (CIT40_32945, A0A2U8Q2L4)
  (2R,3S)-3-isopropylmalate + NAD(+) = 4-methyl-2-oxopentanoate + CO2 + NADH [RHEA:32271]
Step 4 of 4: branched-chain-amino-acid transaminase (EC 2.6.1.42). Genes: CIT40_04170 (A0A2U8PNB1)
  L-valine + 2-oxoglutarate = 3-methyl-2-oxobutanoate + L-glutamate [RHEA:24813]
  L-isoleucine + 2-oxoglutarate = (S)-3-methyl-2-oxopentanoate + L-glutamate [RHEA:24801]
  L-leucine + 2-oxoglutarate = 4-methyl-2-oxopentanoate + L-glutamate [RHEA:18321]
